One subsystem of Path2Models BMID000000140345, a genome-scale metabolic model of Meleagris gallopavo: 16 reactions and 19 genes.
The model assigns no subsystems; reactions are grouped by the KEGG pathway of their KEGG reaction, so a group may be only a fragment of its pathway. Arrows are two-way because the pipeline did not curate directions.

1. 4-imidazolone-5-propanoate amidohydrolase, EC 3.5.2.7
   H(+) + H2O + 4-Imidazolone-5-propanoate ⇌ H(+) + N-formimidoyl-L-glutamate(1-)  (intracellular)
   Genes: AMDHD1

2. 5-Formiminotetrahydrofolate:L-glutamate N-formiminotransferase, EC 2.1.2.5, 4.3.1.4
   L-glutamate + 5-formimidoyltetrahydrofolate(2-) ⇌ N-formimidoyl-L-glutamate(1-) + (6S)-5,6,7,8-tetrahydrofolate  (intracellular)
   Genes: FTCD

3. N-Formimino-L-glutamate formiminohydrolase, EC 3.5.3.8
   H2O + N-formimidoyl-L-glutamate(1-) ⇌ formamide + L-glutamate  (intracellular)
   Genes: FTCD

4. 4,5-Dihydro-4-oxo-5-imidazolepropanoate hydro-lyase, EC 4.2.1.49
   H(+) + 4-Imidazolone-5-propanoate ⇌ H(+) + H2O + trans-urocanate  (intracellular)
   Genes: UROC1

5. L-histidine ammonia-lyase (urocanate-forming), EC 4.3.1.3
   NH4(+) + trans-urocanate ⇌ L-histidine zwitterion  (intracellular)
   Genes: HAL

6. Nalpha-(beta-alanyl)-L-histidine hydrolase, EC 3.4.13.18, 3.4.13.20, 3.4.13.3
   carnosine zwitterion + H2O ⇌ L-histidine zwitterion + beta-alanine zwitterion  (intracellular)
   Genes: CNDP2 or CNDP1

7. L-histidine:beta-alanine ligase (AMP-forming), EC 6.3.2.11
   H(+) + diphosphate(3-) + AMP + carnosine zwitterion ⇌ L-histidine zwitterion + beta-alanine zwitterion + ATP  (intracellular)
   Genes: CARNS1

8. N(pai)-methyl-L-histidine:beta-alanine ligase (AMP-forming), EC 3.4.13.20, 6.3.2.11
   H(+) + diphosphate(3-) + AMP + anserine zwitterion ⇌ beta-alanine zwitterion + ATP + N(pros)-methyl-L-histidine  (intracellular)
   Genes: CARNS1

9. S-adenosyl-L-methionine:L-histidine N-methyltransferase, EC 2.1.1.-
   H(+) + S-adenosyl-L-homocysteine + N(pros)-methyl-L-histidine ⇌ L-histidine zwitterion + S-adenosyl-L-methionine  (intracellular)
   Genes: HEMK1 or SH3BP5

10. S-Adenosyl-L-methionine:histamine N-tele-methyltransferase, EC 2.1.1.8
   H(+) + S-adenosyl-L-homocysteine + N(tele)-methylhistaminium ⇌ S-adenosyl-L-methionine + histaminium  (intracellular)
   Genes: LOC100542432

11. L-histidine carboxy-lyase (histamine-forming), EC 4.1.1.22, 4.1.1.28
   H(+) + L-histidine zwitterion ⇌ CO(2) + histaminium  (intracellular)
   Genes: DDC or HDC

12. beta-Alanyl-N(pai)-methyl-L-histidine hydrolase, EC 3.4.13.20, 3.4.13.5
   H2O + anserine zwitterion ⇌ beta-alanine zwitterion + N(pros)-methyl-L-histidine  (intracellular)
   Genes: CNDP1

13. N-Methylhistamine:oxygen oxidoreductase (deaminating) (copper-containing), EC 1.4.3.4
   H2O + N(tele)-methylhistaminium + dioxygen ⇌ NH4(+) + hydrogen peroxide + 1-methylimidazole-4-acetaldehyde  (intracellular)
   Genes: LOC100540209 or LOC100540365

14. 3-Methylimidazole acetaldehyde:NAD+ oxidoreductase, EC 1.2.1.5
   H2O + 1-methylimidazole-4-acetaldehyde + NAD(+) ⇌ H(+) + H(+) + NADH(2-) + 3-Methylimidazoleacetic acid  (intracellular)
   Genes: ALDH1A3 or LOC100548954

15. Imidazole acetaldehyde:NAD+ oxidoreductase, EC 1.2.1.3
   2 H(+) + NADH(2-) + imidazole-4-acetate ⇌ imidazole-4-acetaldehyde + H2O + NAD(+)  (intracellular)
   Genes: ALDH9A1 or ALDH2

16. N-Formyl-L-aspartate amidohydrolase, EC 3.5.1.15, 3.5.1.8
   H2O + N-formyl-L-aspartate(2-) ⇌ formate + L-aspartate(1-)  (intracellular)
   Genes: ASPA

Genes: FTCD, AMDHD1, UROC1, HAL, CNDP2, CNDP1, CARNS1, DDC, HDC, ALDH9A1, ALDH2, LOC100540209, LOC100540365, ALDH1A3, LOC100548954, LOC100542432, ASPA, HEMK1, SH3BP5

Subsystem: Histidine metabolism